IMP biosynthesis via salvage pathway in Flavobacterium humi

Class: Purine metabolism. Proteins placed by automatic annotation (unreviewed entries).

Sub-pathway: IMP from hypoxanthine
Step 1 of 1: hypoxanthine phosphoribosyltransferase (EC 2.4.2.8). Genes: hpt (E4635_12900, A0A4Z0L3N1)
  GMP + diphosphate = guanine + 5-phospho-alpha-D-ribose 1-diphosphate [RHEA:25424]
  IMP + diphosphate = hypoxanthine + 5-phospho-alpha-D-ribose 1-diphosphate [RHEA:17973]
